A KEGG organism pathway
Organism: Pseudomonas wenzhouensis (Prokaryotes > Bacteria > other Gammaproteobacteria > Pseudomonas)
The steps and any description are KEGG's general ones. This genome's genes are matched to them by orthology.

[Reactions]
- Formaldehyde => Formate. Formaldehyde + NAD+ + H2O <=> Formate + NADH + H+ (R00604, EC 1.2.1.46). Catalysed by glutathione-independent formaldehyde dehydrogenase: fdhA (J7655_19510).
- 2-Chloroethanol => Chloroacetaldehyde. 2-Chloroethanol + 2 Ferricytochrome c <=> Chloroacetaldehyde + 2 Ferrocytochrome c + 2 H+ (R05285, EC 1.1.2.8). Catalysed by alcohol dehydrogenase (cytochrome c): exaA (J7655_09605), J7655_09645.
- Chloroacetaldehyde => Chloroacetic acid. Chloroacetaldehyde + NAD+ + H2O <=> Chloroacetic acid + NADH + H+ (R05286, EC 1.2.1.3). Catalysed by aldehyde dehydrogenase (NAD+): J7655_09480.
- trans-3-Chloro-2-propene-1-ol => trans-3-Chloroallyl aldehyde. trans-3-Chloro-2-propene-1-ol + NAD+ <=> trans-3-Chloroallyl aldehyde + NADH + H+ (R05233, EC 1.1.1.1). Catalysed by S-(hydroxymethyl)glutathione dehydrogenase / alcohol dehydrogenase: J7655_07405; alcohol dehydrogenase, propanol-preferring: adhP (J7655_01005).
- trans-3-Chloroallyl aldehyde => trans-3-Chloroacrylic acid. trans-3-Chloroallyl aldehyde + H2O <=> trans-3-Chloroacrylic acid + 2 H+ (R05237, EC 1.2.1.3). Catalysed by aldehyde dehydrogenase (NAD+): J7655_09480.
- cis-3-Chloro-2-propene-1-ol => cis-3-Chloroallyl aldehyde. cis-3-Chloro-2-propene-1-ol + NAD+ <=> cis-3-Chloroallyl aldehyde + NADH + H+ (R05234, EC 1.1.1.1). Catalysed by S-(hydroxymethyl)glutathione dehydrogenase / alcohol dehydrogenase: J7655_07405; alcohol dehydrogenase, propanol-preferring: adhP.
- cis-3-Chloroallyl aldehyde => cis-3-Chloroacrylic acid. cis-3-Chloroallyl aldehyde + H2O <=> cis-3-Chloroacrylic acid + 2 H+ (R05238, EC 1.2.1.3). Catalysed by aldehyde dehydrogenase (NAD+): J7655_09480.

Name of this pathway: Chloroalkane and chloroalkene degradation - Pseudomonas wenzhouensis
KEGG pathway pwz00625
Class: Metabolism > Xenobiotics biodegradation and metabolism
